Organism: Thermanaerovibrio acidaminovorans DSM 6589. Proteins placed by automatic annotation (unreviewed entries).

Sub-pathway: phenylpyruvate from prephenate
Step 1 of 1: prephenate dehydratase (EC 4.2.1.51); chorismate mutase (EC 5.4.99.5). Genes: Taci_1644 (D1B767)
  prephenate + H(+) = 3-phenylpyruvate + CO2 + H2O [RHEA:21648]
  chorismate = prephenate [RHEA:13897]

Pathway: L-phenylalanine biosynthesis (amino-acid biosynthesis) in Thermanaerovibrio acidaminovorans DSM 6589.
